7,8-dihydroneopterin triphosphate biosynthesis in Filobasidium floriforme

Class: Cofactor biosynthesis. Proteins placed by automatic annotation (unreviewed entries).

Other members. Genes: FFLO_04253 (A0A8K0JKQ8)
